# Exopolysaccharide biosynthesis - Candidatus Ponderosibacter sp. Uisw_141_02
KEGG pathway pond00543
Organism: Candidatus Ponderosibacter sp. Uisw_141_02 (Prokaryotes > Bacteria > Alphaproteobacteria > Ponderosibacter)
Genes are placed on KEGG's reference pathway by orthology. The organism may not use every step.
Only part of this genome's gene assignments is listed here.
Class: Metabolism > Glycan biosynthesis and metabolism

[Genes]
  cysE (ABXT40_08450): serine O-acetyltransferase [K00640; EC 2.3.1.30]
